# Protein translocation > chloroplast > outer envelope TOC translocation system > preprotein receptor (Toc64-III)

Organism: Oryza sativa Kitaake
Source: MapMan bin assignment (PLAZA 5.0)

Genes assigned to this bin (1):
- OsKitaake03g308800

Identifier: 23.1.2.4
Parent bin: Protein translocation > chloroplast > outer envelope TOC translocation system
